A KEGG organism pathway
Organism: Phyllobacterium pellucidum (Prokaryotes > Bacteria > Alphaproteobacteria > Phyllobacterium)
Derived from the reference map by orthology, which does not show that the pathway is active here.
Only part of this genome's gene assignments is listed here.

## Genes
- ligA (LLE51_014510): DNA ligase (NAD+) [K01972; EC 6.5.1.2]
- polA (LLE51_004050): DNA polymerase I [K02335; EC 2.7.7.7]
- mutY (LLE51_007395): A/G-specific adenine glycosylase [K03575; EC 3.2.2.31]
- recJ (LLE51_012205): single-stranded-DNA-specific exonuclease [K07462; EC 3.1.-.-]
- mutM (LLE51_005270): formamidopyrimidine-DNA glycosylase [K10563; EC 3.2.2.23, 4.2.99.18]
- nth (LLE51_003245): endonuclease III [K10773; EC 3.2.2.-, 4.2.99.18]
- LLE51_001065: UdgX family uracil-DNA binding protein [K21929; EC 3.2.2.27]

Name of this pathway: Base excision repair - Phyllobacterium pellucidum
KEGG pathway pped03410
Class: Genetic Information Processing > Replication and repair
